A KEGG organism pathway
Organism: Clostridioides difficile 630 (Prokaryotes > Bacteria > Clostridia > Clostridioides)
The steps and any description are KEGG's general ones. This genome's genes are matched to them by orthology.

[Genes]
  CDIF630_00012: 16S ribosomal RNA [K01977]
  CDIF630_00017: 16S ribosomal RNA [K01977]
  CDIF630_00035: 16S ribosomal RNA [K01977]
  CDIF630_00177: 16S ribosomal RNA [K01977]
  CDIF630_00199: 16S ribosomal RNA [K01977]
  CDIF630_00206: 16S ribosomal RNA [K01977]
  CDIF630_00212: 16S ribosomal RNA [K01977]
  CDIF630_00439: 16S ribosomal RNA [K01977]
  CDIF630_01171: 16S ribosomal RNA [K01977]
  CDIF630_02980: 16S ribosomal RNA [K01977]
  CDIF630_03725: 16S ribosomal RNA [K01977]
  CDIF630_03870: 16S ribosomal RNA [K01977]
  CDIF630_00013: 23S ribosomal RNA [K01980]
  CDIF630_00019: 23S ribosomal RNA [K01980]
  CDIF630_00036: 23S ribosomal RNA [K01980]
  CDIF630_00179: 23S ribosomal RNA [K01980]
  CDIF630_00201: 23S ribosomal RNA [K01980]
  CDIF630_00208: 23S ribosomal RNA [K01980]
  CDIF630_00214: 23S ribosomal RNA [K01980]
  CDIF630_00440: 23S ribosomal RNA [K01980]
  CDIF630_01172: 23S ribosomal RNA [K01980]
  CDIF630_02979: 23S ribosomal RNA [K01980]
  CDIF630_03724: 23S ribosomal RNA [K01980]
  CDIF630_03869: 23S ribosomal RNA [K01980]
  CDIF630_00014: 5S ribosomal RNA [K01985]
  CDIF630_00020: 5S ribosomal RNA [K01985]
  CDIF630_00037: 5S ribosomal RNA [K01985]
  CDIF630_00180: 5S ribosomal RNA [K01985]
  CDIF630_00202: 5S ribosomal RNA [K01985]
  CDIF630_00209: 5S ribosomal RNA [K01985]
  CDIF630_00215: 5S ribosomal RNA [K01985]
  CDIF630_00441: 5S ribosomal RNA [K01985]
  CDIF630_01174: 5S ribosomal RNA [K01985]
  CDIF630_03723: 5S ribosomal RNA [K01985]
  CDIF630_03868: 5S ribosomal RNA [K01985]
  rpsA (CDIF630_01121): 30S ribosomal protein S1 [K02945]
  rpsB (CDIF630_02371): 30S ribosomal protein S2 [K02967]
  rpsC (CDIF630_00145): 30S ribosomal protein S3 [K02982]
  rpsD (CDIF630_00167): 30S ribosomal protein S4 [K02986]
  rpsE (CDIF630_00156): 30S ribosomal protein S5 [K02988]
  rpsF (CDIF630_03992): 30S ribosomal protein S6 [K02990]
  rpsG (CDIF630_00135): 30S ribosomal protein S7 [K02992]
  rpsH (CDIF630_00153): 30S ribosomal protein S8 [K02994]
  rpsI (CDIF630_00175): 30S ribosomal protein S9 [K02996]
  rpsJ (CDIF630_00138): 30S ribosomal protein S10 [K02946]
  rpsK (CDIF630_00166): 30S ribosomal protein S11 [K02948]
  rpsL (CDIF630_00134): 30S ribosomal protein S12 [K02950]
  rpsM (CDIF630_00165): 30S ribosomal protein S13 [K02952]
  rpsZ (CDIF630_00152): 30S ribosomal protein S14 type Z [K02954]
  rpsO (CDIF630_01472): 30S ribosomal protein S15 [K02956]
  rpsP (CDIF630_01406): 30S ribosomal protein S16 [K02959]
  rpsQ (CDIF630_00148): 30S ribosomal protein S17 [K02961]
  rpsR (CDIF630_03990): 30S ribosomal protein S18 [K02963]
  rpsS (CDIF630_00143): 30S ribosomal protein S19 [K02965]
  rpsT (CDIF630_02719): 30S ribosomal protein S20 [K02968]
  rpsU (CDIF630_02691): 30S ribosomal protein S21 [K02970]
  rplA (CDIF630_00127): 50S ribosomal protein L1 [K02863]
  rplB (CDIF630_00142): 50S ribosomal protein L2 [K02886]
  rplC (CDIF630_00139): 50S ribosomal protein L3 [K02906]
  rplD (CDIF630_00140): 50S ribosomal protein L4 [K02926]
  rplE (CDIF630_00151): 50S ribosomal protein L5 [K02931]
  rplF (CDIF630_00154): 50S ribosomal protein L6 [K02933]
  rplI (CDIF630_03986): 50S ribosomal protein L9 [K02939]
  rplJ (CDIF630_00129): 50S ribosomal protein L10 [K02864]
  rplK (CDIF630_00126): 50S ribosomal protein L11 [K02867]
  rplL (CDIF630_00130): 50S ribosomal protein L7 / L12 [K02935]
  rplM (CDIF630_00174): 50S ribosomal protein L13 [K02871]
  rplN (CDIF630_00149): 50S ribosomal protein L14 [K02874]
  rplO (CDIF630_00158): 50S ribosomal protein L15 [K02876]
  rplP (CDIF630_00146): 50S ribosomal protein L16 [K02878]
  rplQ (CDIF630_00169): 50S ribosomal protein L17 [K02879]
  rplR (CDIF630_00155): 50S ribosomal protein L18 [K02881]
  rplS (CDIF630_01410): 50S ribosomal protein L19 [K02884]
  rplT (CDIF630_00800): 50S ribosomal protein L20 [K02887]
  rplU (CDIF630_01308): 50S ribosomal protein L21 [K02888]
  rplV (CDIF630_00144): 50S ribosomal protein L22 [K02890]
  rplW (CDIF630_00141): 50S ribosomal protein L23 [K02892]
  rplX (CDIF630_00150): 50S ribosomal protein L24 [K02895]
  rpmA (CDIF630_01310): 50S ribosomal protein L27 [K02899]
  rpmB (CDIF630_02814): 50S ribosomal protein L28 [K02902]
  rpmC (CDIF630_00147): 50S ribosomal protein L29 [K02904]
  rpmD (CDIF630_00157): 50S ribosomal protein L30 [K02907]
  rpmE (CDIF630_03798): 50S ribosomal protein L31 [K02909]
  rpmF (CDIF630_01325): 50S ribosomal protein L32 [K02911]
  rpmG (CDIF630_00123): 50S ribosomal protein L33 [K02913]
  rpmH (CDIF630_04011): 50S ribosomal protein L34 [K02914]
  rpmI (CDIF630_00799): 50S ribosomal protein L35 [K02916]
  rpmJ (CDIF630_00164): 50S ribosomal protein L36 [K02919]

This pathway is Ribosome - Clostridioides difficile 630.
KEGG pathway pdc03010
Class: Genetic Information Processing > Translation
